# Other glycan degradation - Escherichia coli BL21(DE3)
KEGG pathway ebl00511
Organism: Escherichia coli BL21(DE3) (Prokaryotes > Bacteria > Enterobacteria > Escherichia)
Projected from a reference pathway through KEGG orthologs, so not all of it need apply to this organism.
Class: Metabolism > Glycan biosynthesis and metabolism

## Genes
lacZ (ECD_00298): beta-D-galactosidase [K01190; EC 3.2.1.23]
ebgA (ECD_02945): evolved beta-D-galactosidase, alpha subunit [K12111; EC 3.2.1.23]
ebgC (ECD_02946): evolved beta-galactosidase subunit beta [K12112]
